A KEGG organism pathway
Organism: Staphylococcus delphini (Prokaryotes > Bacteria > Bacilli > Staphylococcus)
Projected from a reference pathway through KEGG orthologs, so not all of it need apply to this organism.

Interactions and regulation (reference wiring, genes placed by orthology)
* Orthophosphate is linked to the complex of pstB + pstA + pstC + pstS (relation type not given).
* Teichoic acid is linked to the complex of tagH_2/tagH_3/tagH_1 + tagG/NCTC12225_01985 [tagG]/NCTC12225_00950 [tagG] (relation type not given).
* Hemine is linked to the complex of lolD_2 + NCTC12225_00522 [hrtB] (relation type not given).
* Spermidine/Putrescine is linked to the complex of potA + potB + potC + potD (relation type not given).
* Molybdate is linked to the complex of modC + modB + modA (relation type not given).
* Bacitracin is linked to the complex of vraD + NCTC12225_02306 [bceB] (relation type not given).
* L-Arginine/L-Lysine/L-Histidine is linked to the complex of artQ + glnQ (relation type not given).
* Maltose/Maltodextrin is linked to ugpC (relation type not given).
* Betaine/Choline/L-Proline is linked to the complex of cysA + opuCC (relation type not given).
* Galactose oligosaccharide/Cyclomaltodextrin/Maltodextrin is linked to the complex of ugpC + malG + malF + cycB (relation type not given).
* Melibiose/Raffinose/Isomaltotriose is linked to ugpC (relation type not given).
* Mannitol/D-Sorbitol is linked to ugpC (relation type not given).
* D-Methionine is linked to the complex of metN2/metN_4 + metP/metI + metQ_1/metQ_2/metQ_3 (relation type not given).
* Sucrose/Maltose/alpha,alpha-Trehalose is linked to ugpC (relation type not given).
* Oligopeptide is linked to the complex of gsiA_5 + gsiA_6 + oppC_3 + oppB + oppA (relation type not given).
* Nickel(2+) is linked to the complex of gsiA_7 + gsiA_8 + nikC + gsiC_3 + nikA (relation type not given).
* Cellobiose is linked to ugpC (relation type not given).
* alpha-1,5-L-Arabinobiose/alpha-1,5-L-Arabinotriose/alpha-1,5-L-Arabinotetraose is linked to ugpC (relation type not given).
* Chitobiose is linked to ugpC (relation type not given).
* Fe(III)dicitrate is linked to the complex of yhfQ + yfiZ + fecD (relation type not given).
* Manganese is linked to the complex of znuC_2 + mntB + psaA (relation type not given).
* D-Glucose/D-Mannose is linked to ugpC (relation type not given).
* Zinc cation is linked to the complex of znuC_1 + znuB + zinT (relation type not given).
* AI-2/D-Ribose/D-Xylose is linked to the complex of rbsA + rbsC_1 + rbsC_2 (relation type not given).
* Biotin is linked to bioY (relation type not given).
* Biotin is linked to the complex of ykoC/ecfT + ecfA1_1 + bioY + ecfA1_2 (relation type not given).

Genes
* modA (NCTC12225_00622): molybdate ABC transporter periplasmic molybdate-binding protein [K02020]
* modB (NCTC12225_00623): molybdate ABC transporter permease [K02018]
* modC (NCTC12225_00624): molybdenum import ATP-binding protein [K02017; EC 7.3.2.5]
* potD (NCTC12225_01929): spermidine/putrescine-binding periplasmic protein PotD [K11069]
* potC (NCTC12225_01930): spermidine/putrescine ABC transporter permease PotC [K11070]
* potB (NCTC12225_01931): spermidine/putrescine ABC transporter permease PotB [K11071]
* potA (NCTC12225_01932): spermidine/putrescine import ATP-binding protein PotA [K11072; EC 7.6.2.11]
* opuCC (NCTC12225_02241): glycine betaine/carnitine/choline transport system permease protein [K05845, K05846]
* cysA (NCTC12225_02242): glycine betaine/carnitine/choline transport ATP-binding protein [K05847; EC 7.6.2.9]
* ugpC (NCTC12225_00103): multiple sugar-binding transport ATP-binding protein [K10112; EC 7.5.2.-]
* cycB (NCTC12225_00102): maltose/maltodextrin transport system protein [K15770]
* malF (NCTC12225_00101): maltose/maltodextrin transport permease protein [K15771]
* malG (NCTC12225_00100): Maltodextrin transport system permease protein malD [K15772]
* rbsC_2 (NCTC12225_00228): ribose ABC transporter ribose-binding protein [K10439]
* rbsC_1 (NCTC12225_00227): ribose ABC transporter permease [K10440]
* rbsA (NCTC12225_00226): ribose ABC transporter ATP-binding protein [K10441; EC 7.5.2.7]
* rbsD (NCTC12225_00225): D-ribose pyranase [K06726; EC 5.4.99.62]
* pstS (NCTC12225_01457): phosphate binding protein [K02040]
* pstC (NCTC12225_01458): phosphate ABC transporter permease PstC [K02037]
* pstA (NCTC12225_01459): phosphate ABC transporter permease PstA [K02038]
* pstB (NCTC12225_01460): phosphate ABC transporter ATP-binding protein [K02036; EC 7.3.2.1]
* artQ (NCTC12225_00992): glutamine-binding periplasmic protein [K17077, K23059]
* glnQ (NCTC12225_00993): glutamine transport ATP-binding protein GlnQ [K23060; EC 7.4.2.1]
* metQ_1 (NCTC12225_02157): putative lipoprotein [K02073]
* metQ_2 (NCTC12225_02158): putative lipoprotein [K02073]
* metQ_3 (NCTC12225_02666): putative lipoprotein [K02073]
* metP (NCTC12225_02159): ABC transporter permease [K02072]
* metI (NCTC12225_02665): ABC transporter permease [K02072]
* metN2 (NCTC12225_02160): ABC transporter ATP-binding protein [K02071]
* metN_4 (NCTC12225_02664): methionine import ATP-binding protein MetN [K02071]
* oppA (NCTC12225_02077): oligopeptide ABC transporter periplasmic oligopeptide-binding protein [K15580]
* oppB (NCTC12225_02081): oligopeptide transport system permease [K15581]
* oppC_3 (NCTC12225_02080): oligopeptide transport system permease [K15582]
* gsiA_6 (NCTC12225_02079): oligopeptide transport ATP-binding protein [K15583]
* gsiA_5 (NCTC12225_02078): oligopeptide transport ATP-binding protein [K10823]
* nikA (NCTC12225_02593): nickel ABC transporter periplasmic nickel-binding protein [K15584]
* gsiC_3 (NCTC12225_02592): oligopeptide transport system permease protein [K15585]
* nikC (NCTC12225_02591): oligopeptide transport system permease [K15586]
* gsiA_8 (NCTC12225_02590): oligopeptide transporter putative ATPase domain [K15587; EC 7.2.2.11]
* gsiA_7 (NCTC12225_02589): ABC transporter ATP-binding protein [K10824; EC 7.2.2.11]
* yhfQ (NCTC12225_00709): iron compound ABC transporter substrate-binding protein [K23181]
* fecD (NCTC12225_00711): iron compound ABC transporter permease [K23182]
* yfiZ (NCTC12225_00710): iron compound ABC transporter permease [K23183]
* psaA (NCTC12225_02348): manganese ABC transporter substrate-binding lipoprotein [K19975]
* mntB (NCTC12225_02347): manganese transport system membrane protein [K19976]
* znuC_2 (NCTC12225_02346): ABC transporter ATP-binding protein [K19973; EC 7.2.2.5]
* zinT (NCTC12225_00244): candidate zinc-binding lipoprotein ZinT [K09815]
* znuB (NCTC12225_01452): ABC transporter permease [K09816]
* znuC_1 (NCTC12225_01451): ABC transporter ATP-binding protein [K09817; EC 7.2.2.20]
* bioY (NCTC12225_00615): BioY family protein [K03523]
* ykoC (NCTC12225_01958): cobalt transport family protein [K16785]
* ecfT (NCTC12225_00679): cobalt transport family protein [K16785]
* ecfA1_1 (NCTC12225_00677): ABC transporter ATP-binding protein [K16786; EC 7.-.-.-]
* ecfA1_2 (NCTC12225_00678): ABC transporter ATP-binding protein [K16787; EC 7.-.-.-]
* NCTC12225_01985: teichoic acid translocation permease [K09692]
* tagG (NCTC12225_02328): teichoic acid translocation permease TagG [K09692]
* NCTC12225_00950: membrane protein [K09692]
* tagH_2 (NCTC12225_01983): teichoic acids export ATP-binding protein [K09693; EC 7.5.2.4]
* tagH_3 (NCTC12225_02329): teichoic acids export ATP-binding protein TagH [K09693; EC 7.5.2.4]
* tagH_1 (NCTC12225_00949): teichoic acid export ATP-binding protein TagH [K09693; EC 7.5.2.4]
* NCTC12225_00522: ABC transporter permease [K09813]
* lolD_2 (NCTC12225_00523): ABC transporter ATP-binding protein [K09814; EC 7.6.2.-]
* NCTC12225_02306: ABC transporter permease [K11632]
* vraD (NCTC12225_02307): ABC transporter ATP-binding protein [K11631]
* yheI (NCTC12225_00420): ABC transporter ATP-binding protein [K18889]
* yheH (NCTC12225_00421): ABC transporter ATP-binding protein [K18890]
* bmrA (NCTC12225_02323): multidrug resistance ABC transporter ATP-binding and permease [K18104; EC 7.6.2.2]
* msbA (NCTC12225_02280): ABC transporter ATP-binding protein [K16012]
* cydD_1 (NCTC12225_02281): ABC transporter ATP-binding protein [K16013]
* NCTC12225_02153: AAA ATPase [K18231]
* yheS_1 (NCTC12225_00596): AAA ATPase [K18231]

The pathway described above: ABC transporters - Staphylococcus delphini
KEGG pathway sdp02010
Class: Environmental Information Processing > Membrane transport
